# Pyruvate metabolism - Fusarium musae
KEGG pathway fmu00620
Organism: Fusarium musae (Eukaryotes > Fungi > Ascomycetes > Sordariomycetes)
Genes are placed on KEGG's reference pathway by orthology. The organism may not use every step.
Class: Metabolism > Carbohydrate metabolism

Pyruvate oxidation, pyruvate => acetyl-CoA (module M00307, complete in this genome)
(1) Pyruvate + Thiamin diphosphate => 2-(alpha-Hydroxyethyl)thiamine diphosphate. Pyruvate + Thiamin diphosphate <=> 2-(alpha-Hydroxyethyl)thiamine diphosphate + CO2 (R00014, EC 1.2.4.1). Catalysed by pyruvate dehydrogenase E1 component subunit alpha: PDA1 (J7337_009695); pyruvate dehydrogenase E1 component subunit beta: PDB1 (J7337_008918).
(2) 2-(alpha-Hydroxyethyl)thiamine diphosphate + Enzyme N6-(lipoyl)lysine <=> [Dihydrolipoyllysine-residue acetyltransferase] S-acetyldihydrolipoyllysine + Thiamin diphosphate (R03270, EC 1.2.4.1). Catalysed by pyruvate dehydrogenase E1 component subunit alpha: PDA1; pyruvate dehydrogenase E1 component subunit beta: PDB1.
(3) [Dihydrolipoyllysine-residue acetyltransferase] S-acetyldihydrolipoyllysine <=> Acetyl-CoA + Enzyme N6-(dihydrolipoyl)lysine. Acetyl-CoA + Enzyme N6-(dihydrolipoyl)lysine <=> CoA + [Dihydrolipoyllysine-residue acetyltransferase] S-acetyldihydrolipoyllysine (R02569, EC 2.3.1.12). Catalysed by pyruvate dehydrogenase E2 component (dihydrolipoyllysine-residue acetyltransferase): MRP3 (J7337_011632).
Alternative to steps 1-3: Pyruvate => Acetyl-CoA. Pyruvate + CoA + NAD+ <=> Acetyl-CoA + CO2 + NADH + H+ (R00209, EC 1.2.1.104). Catalysed by pyruvate dehydrogenase E1 component subunit alpha: PDA1; pyruvate dehydrogenase E1 component subunit beta: PDB1; dihydrolipoyl dehydrogenase: LPD1 (J7337_007114); pyruvate dehydrogenase E2 component (dihydrolipoyllysine-residue acetyltransferase): MRP3.
(4) Enzyme N6-(dihydrolipoyl)lysine <=> Enzyme N6-(lipoyl)lysine. Enzyme N6-(dihydrolipoyl)lysine + NAD+ <=> Enzyme N6-(lipoyl)lysine + NADH + H+ (R07618, EC 1.8.1.4). Catalysed by dihydrolipoyl dehydrogenase: LPD1.

Further reactions
(S)-Malate <=> Pyruvate + CO2. (S)-Malate + NADP+ <=> Pyruvate + CO2 + NADPH + H+ (R00216, EC 1.1.1.40). Catalysed by malate dehydrogenase (oxaloacetate-decarboxylating)(NADP+): J7337_002974.
Acetyl phosphate <=> Acetate. ATP + Acetate <=> ADP + Acetyl phosphate (R00315, EC 2.7.2.1). Catalysed by acetate kinase: J7337_000596.
Oxaloacetate <=> (S)-Malate. (S)-Malate + NAD+ <=> Oxaloacetate + NADH + H+ (R00342, EC 1.1.1.37). Catalysed by malate dehydrogenase: J7337_005217, MDH1 (J7337_005323).
Pyruvate <=> Phosphoenolpyruvate. ATP + Pyruvate + H2O <=> AMP + Phosphoenolpyruvate + Orthophosphate (R00199, EC 2.7.9.2). Catalysed by pyruvate, water dikinase: J7337_011124.
Phosphoenolpyruvate => Pyruvate. ATP + Pyruvate <=> ADP + Phosphoenolpyruvate (R00200, EC 2.7.1.40). Catalysed by pyruvate kinase: PKI1 (J7337_003213).
Acetyl phosphate => Acetate. Acetyl phosphate + H2O <=> Acetate + Orthophosphate (R00317, EC 3.6.1.7). Catalysed by acylphosphatase: J7337_001090.
Acetyl-CoA => Acetate. Acetyl-CoA + H2O <=> CoA + Acetate (R00227, EC 3.1.2.1). Catalysed by acetyl-CoA hydrolase: ACU8 (J7337_008143).
Acetate <=> Acetyl adenylate. ATP + Acetate <=> Diphosphate + Acetyl adenylate (R00316, EC 6.2.1.1). Catalysed by acetyl-CoA synthetase: ACU5 (J7337_000067), J7337_001211.
Acetyl adenylate <=> Acetyl-CoA. Acetyl adenylate + CoA <=> AMP + Acetyl-CoA (R00236, EC 6.2.1.1). Catalysed by acetyl-CoA synthetase: ACU5, J7337_001211.
Acetyl-CoA => Acetoacetyl-CoA. 2 Acetyl-CoA <=> CoA + Acetoacetyl-CoA (R00238, EC 2.3.1.9). Catalysed by acetyl-CoA C-acetyltransferase: ERG10 (J7337_003800), J7337_004702.
Acetyl-CoA => (R)-2-Hydroxybutane-1,2,4-tricarboxylate. Acetyl-CoA + H2O + 2-Oxoglutarate <=> (R)-2-Hydroxybutane-1,2,4-tricarboxylate + CoA (R00271, EC 2.3.3.14). Catalysed by homocitrate synthase: LYS1_1 (J7337_001595), J7337_010079.
Acetyl-CoA => (S)-Malate. (S)-Malate + CoA <=> Acetyl-CoA + H2O + Glyoxylate (R00472, EC 2.3.3.9). Catalysed by malate synthase: ACU9 (J7337_008315).
(S)-Malate <=> Pyruvate. (S)-Malate + NAD+ <=> Pyruvate + CO2 + NADH + H+ (R00214, EC 1.1.1.38). Catalysed by malate dehydrogenase (oxaloacetate-decarboxylating): J7337_001588.
Pyruvate => Oxaloacetate. ATP + Pyruvate + HCO3- <=> ADP + Orthophosphate + Oxaloacetate (R00344, EC 6.4.1.1). Catalysed by pyruvate carboxylase: J7337_002850.
Acetyl-CoA => Malonyl-CoA. ATP + Acetyl-CoA + HCO3- <=> ADP + Orthophosphate + Malonyl-CoA (R00742, EC 6.4.1.2). Catalysed by acetyl-CoA carboxylase / biotin carboxylase 1: CUT6 (J7337_002222).
Acetyl-CoA => alpha-Isopropylmalate. alpha-Isopropylmalate + CoA <=> Acetyl-CoA + 3-Methyl-2-oxobutanoic acid + H2O (R01213, EC 2.3.3.13). Catalysed by 2-isopropylmalate synthase: J7337_002288.
(R)-Lactate => Pyruvate. (R)-Lactate + 2 Ferricytochrome c <=> Pyruvate + 2 Ferrocytochrome c + 2 H+ (R00197, EC 1.1.2.4). Catalysed by D-lactate dehydrogenase (cytochrome): J7337_001484, J7337_002065, J7337_008299, J7337_010203, J7337_012983.
Pyruvate => (R)-Lactate. Pyruvate + (R)-2-Hydroxyglutarate <=> (R)-Lactate + 2-Oxoglutarate (R11593, EC 1.1.99.40). Catalysed by (R)-2-hydroxyglutarate---pyruvate transhydrogenase: J7337_002466.
(R)-Lactate <=> Pyruvate. (R)-Lactate + NAD+ <=> Pyruvate + NADH + H+ (R00704, EC 1.1.1.28). Catalysed by D-lactate dehydrogenase: TR07 (J7337_004484).
Oxaloacetate <=> Phosphoenolpyruvate. ATP + Oxaloacetate <=> ADP + Phosphoenolpyruvate + CO2 (R00341, EC 4.1.1.49). Catalysed by phosphoenolpyruvate carboxykinase (ATP): ACU6 (J7337_008632).
Phosphoenolpyruvate => Pyruvate. Nucleoside triphosphate + Pyruvate <=> NDP + Phosphoenolpyruvate (R02320, EC 2.7.1.40). Catalysed by pyruvate kinase: PKI1.
(S)-Malate <=> Fumarate. (S)-Malate <=> Fumarate + H2O (R01082, EC 4.2.1.2). Catalysed by fumarate hydratase, class II: J7337_008202.
(S)-Lactate => Pyruvate. (S)-Lactate + 2 Ferricytochrome c <=> Pyruvate + 2 Ferrocytochrome c + 2 H+ (R00196, EC 1.1.2.3). Catalysed by L-lactate dehydrogenase (cytochrome): J7337_000860, J7337_001961, J7337_002010, CYB2 (J7337_004252), J7337_009423, J7337_010253, J7337_012580.
(S)-Lactate => Acetate. (S)-Lactate + Oxygen <=> Acetate + CO2 + H2O (R00319, EC 1.13.12.4). Catalysed by lactate 2-monooxygenase: J7337_011402, J7337_012288.
Ethanol <=> Acetaldehyde. Ethanol + NADP+ <=> Acetaldehyde + NADPH + H+ (R00746, EC 1.1.1.2). Catalysed by alcohol dehydrogenase (NADP+): J7337_000182, J7337_002273, J7337_006277, J7337_009281, J7337_012239.
Acetaldehyde <=> Acetate. Acetaldehyde + NAD+ + H2O <=> Acetate + NADH + H+ (R00710, EC 1.2.1.3). Catalysed by aldehyde dehydrogenase (NAD+): J7337_001139, CLAH10 (J7337_001390), J7337_001798, J7337_005011, J7337_006386, J7337_006438, J7337_007322, J7337_008069, J7337_009067, J7337_009161, J7337_010574, J7337_011652.
Ethanol <=> Acetaldehyde. Ethanol + NAD+ <=> Acetaldehyde + NADH + H+ (R00754, EC 1.1.1.1). Catalysed by S-(hydroxymethyl)glutathione dehydrogenase / alcohol dehydrogenase: FDH1 (J7337_005828); alcohol dehydrogenase, propanol-preferring: J7337_003372, J7337_004902, J7337_006266, J7337_006344, J7337_006383, J7337_007298, J7337_007965, J7337_009068, ADH1_1 (J7337_009929), ADH1_2 (J7337_010504), J7337_011251, J7337_012718.
(R)-S-Lactoylglutathione => (R)-Lactate. (R)-S-Lactoylglutathione + H2O <=> Glutathione + (R)-Lactate (R01736, EC 3.1.2.6). Catalysed by hydroxyacylglutathione hydrolase: J7337_002929.
Methylglyoxal => (R)-Lactate. (R)-Lactate <=> Methylglyoxal + H2O (R09796, EC 4.2.1.130). Catalysed by D-lactate dehydratase: J7337_012722.
(R)-S-Lactoylglutathione <=> Methylglyoxal. (R)-S-Lactoylglutathione <=> Glutathione + Methylglyoxal (R02530, EC 4.4.1.5). Catalysed by lactoylglutathione lyase: J7337_001990, J7337_001993, J7337_004037, J7337_007212, J7337_013472.

Modules complete in this genome
Pyruvate oxidation, pyruvate => acetyl-CoA (M00307)
